Organism: Brettanomyces nanus. Proteins placed by automatic annotation (unreviewed entries).

Other members. Genes: FOA43_003324 (A0A875S4Q9)

Pathway: protein lipoylation via exogenous pathway (protein modification) in Brettanomyces nanus.
